DNA replication in Alloscardovia macacae

Class: Genetic information processing. Proteins placed by automatic annotation (unreviewed entries).

Member: ribonucleoside-diphosphate reductase (EC 1.17.4.1). Genes: ALMA_0564 (A0A1Y2SY72), ALMA_0563 (A0A261F4R1)
  a 2'-deoxyribonucleoside 5'-diphosphate + [thioredoxin]-disulfide + H2O = a ribonucleoside 5'-diphosphate + [thioredoxin]-dithiol [RHEA:23252]
